CDP-diacylglycerol biosynthesis in Pseudoalteromonas luteoviolacea DSM 6061

Class: Phospholipid metabolism. Proteins placed by automatic annotation (unreviewed entries).

Sub-pathway: CDP-diacylglycerol from sn-glycerol 3-phosphate
Step 1 of 3: glycerol-3-phosphate 1-O-acyltransferase (EC 2.3.1.15). Genes: plsB (N475_23275, A0A166UWY8)
  sn-glycerol 3-phosphate + an acyl-CoA = a 1-acyl-sn-glycero-3-phosphate + CoA [RHEA:15325]
Step 2 of 3: 1-acylglycerol-3-phosphate O-acyltransferase (EC 2.3.1.51). Genes: N475_20240 (A0A161XTX8)
  a 1-acyl-sn-glycero-3-phosphate + an acyl-CoA = a 1,2-diacyl-sn-glycero-3-phosphate + CoA [RHEA:19709]
Step 3 of 3: phosphatidate cytidylyltransferase (EC 2.7.7.41). Genes: N475_20580 (A0A166VIU0)
  a 1,2-diacyl-sn-glycero-3-phosphate + CTP + H(+) = a CDP-1,2-diacyl-sn-glycerol + diphosphate [RHEA:16229]
